Glycerophospholipid metabolism in Burkholderia territorii

Class: Membrane lipid metabolism. Proteins placed by automatic annotation (unreviewed entries).

Member: glycerol-3-phosphate dehydrogenase [NAD(P)(+)] (EC 1.1.1.94); glycerol-3-phosphate dehydrogenase (NAD(+)) (EC 1.1.1.8). Genes: gpsA (WT27_20860, A0A105UVI4)
  sn-glycerol 3-phosphate + NAD(+) = dihydroxyacetone phosphate + NADH + H(+) [RHEA:11092]
  sn-glycerol 3-phosphate + NADP(+) = dihydroxyacetone phosphate + NADPH + H(+) [RHEA:11096]
